RNA biosynthesis > RNA polymerase II-dependent transcription > transcription elongation
Marchantia polymorpha, MapMan bin assignment (PLAZA 5.0)

Identifier: 15.3.5
Parent bin: RNA biosynthesis > RNA polymerase II-dependent transcription
Child terms with annotated genes: RNA biosynthesis > RNA polymerase II-dependent transcription > transcription elongation > PAF1C transcription initiation and elongation complex (7); RNA biosynthesis > RNA polymerase II-dependent transcription > transcription elongation > ELONGATOR transcription elongation complex (7); RNA biosynthesis > RNA polymerase II-dependent transcription > transcription elongation > SPT4-SPT5 transcription elongation complex (3); RNA biosynthesis > RNA polymerase II-dependent transcription > transcription elongation > SPT6-IWS1 transcription elongation complex (2); RNA biosynthesis > RNA polymerase II-dependent transcription > transcription elongation > regulatory protein (MINIYO) (1); RNA biosynthesis > RNA polymerase II-dependent transcription > transcription elongation > TFIIs transcription elongation factor (1)

RNA biosynthesis > RNA polymerase II-dependent transcription > transcription elongation > PAF1C transcription initiation and elongation complex (7):
Mapoly0001s0024, Mapoly0001s0040, Mapoly0001s0052, Mapoly0001s0516, Mapoly0009s0176, Mapoly0010s0036, Mapoly0123s0029

RNA biosynthesis > RNA polymerase II-dependent transcription > transcription elongation > ELONGATOR transcription elongation complex (7):
- Mapoly0003s0199
- Mapoly0006s0234
- Mapoly0008s0061
- Mapoly0015s0194
- Mapoly0064s0032
- Mapoly0095s0008
- Mapoly0156s0014

RNA biosynthesis > RNA polymerase II-dependent transcription > transcription elongation > SPT4-SPT5 transcription elongation complex (3):
Mapoly0027s0102, Mapoly0092s0011, Mapoly0166s0006

RNA biosynthesis > RNA polymerase II-dependent transcription > transcription elongation > SPT6-IWS1 transcription elongation complex (2):
- Mapoly0024s0008
- Mapoly0025s0106

RNA biosynthesis > RNA polymerase II-dependent transcription > transcription elongation > regulatory protein (MINIYO) (1):
Mapoly0006s0149

RNA biosynthesis > RNA polymerase II-dependent transcription > transcription elongation > TFIIs transcription elongation factor (1):
Mapoly0003s0175
